Organism: Streptococcus salivarius K12. Proteins placed by automatic annotation (unreviewed entries).

Sub-pathway: GMP from XMP (L-Gln route)
Step 1 of 1: GMP synthase (glutamine-hydrolyzing) (EC 6.3.5.2). Genes: guaA (RSSL_01156, J7SIQ9)
  XMP + L-glutamine + ATP + H2O = GMP + L-glutamate + AMP + diphosphate + 2 H(+) [RHEA:11680]

Pathway: GMP biosynthesis (purine metabolism) in Streptococcus salivarius K12.
